EMBL GEMs Legionella jordanis BL 540: Purine and Pyrimidine Biosynthesis
Organism: Legionella jordanis BL 540
19 reactions and 13 genes.
The model file names no subsystems; reactions are grouped by the subsystem or pathway that their identifiers have in BiGG, VMH, KEGG or MetaCyc, so a group may be only a fragment of its pathway.

1. Aminoimidazole riboside kinase (AIRSK)
   ATP + Aminoimidazole-riboside -> ADP + 5-amino-1-(5-phospho-D-ribosyl)imidazole + H+  (cytosol)

2. Aspartate carbamoyltransferase (ASPCT), EC 2.1.3.2
   L-Aspartate + Carbamoyl phosphate -> N-Carbamoyl-L-aspartate + H+ + Phosphate  (cytosol)
   Genes: WP_058472014.1

3. Dihydroorotase (DHORTS), EC 3.5.2.3
   (S)-Dihydroorotate + H2O <-> N-Carbamoyl-L-aspartate + H+  (cytosol)
   Genes: WP_058472251.1

4. CTP synthase (glutamine) (CTPS2), EC 6.3.4.2
   ATP + L-Glutamine + H2O + UTP -> ADP + CTP + L-Glutamate + 2 H+ + Phosphate  (cytosol)
   Genes: WP_058470764.1

5. Dihydoorotic acid dehydrogenase (quinone8) (DHORD2)
   (S)-Dihydroorotate + Ubiquinone-8 -> Orotate + Ubiquinol-8  (cytosol)
   Genes: WP_058470499.1

6. Orotate phosphoribosyltransferase (ORPT), EC 2.4.2.10
   Orotidine 5'-phosphate + Diphosphate <-> Orotate + 5-Phospho-alpha-D-ribose 1-diphosphate  (cytosol)
   Genes: WP_058470148.1

7. Dihydroorotic acid (menaquinone-8) (DHORD5)
   (S)-Dihydroorotate + Menaquinone 8 -> Menaquinol 8 + Orotate  (cytosol)
   Genes: WP_058470499.1

8. Dihydoorotic acid dehydrogenase  irreversible (DHORDi), EC 1.3.99.11
   (S)-Dihydroorotate + O2 -> Hydrogen peroxide + Orotate  (cytosol)
   Genes: WP_058470499.1

9. Orotidine-5'-phosphate decarboxylase (OMPDC), EC 4.1.1.23
   H+ + Orotidine 5'-phosphate -> CO2 + UMP  (cytosol)
   Genes: WP_058470017.1

10. Phosphoribosylaminoimidazolesuccinocarboxamide synthase (PRASCSi), EC 6.3.2.6
   5-amino-1-(5-phospho-D-ribosyl)imidazole-4-carboxylate + L-Aspartate + ATP -> (S)-2-[5-Amino-1-(5-phospho-D-ribosyl)imidazole-4-carboxamido]succinate + ADP + H+ + Phosphate  (cytosol)

11. Adenylosuccinate lyase (ADSL2r), EC 4.3.2.2
   (S)-2-[5-Amino-1-(5-phospho-D-ribosyl)imidazole-4-carboxamido]succinate <-> 5-Amino-1-(5-Phospho-D-ribosyl)imidazole-4-carboxamide + Fumarate  (cytosol)
   Genes: WP_058469739.1

12. Phosphoribosylaminoimidazolecarboxamide formyltransferase (AICART), EC 2.1.2.3
   10-Formyltetrahydrofolate + 5-Amino-1-(5-Phospho-D-ribosyl)imidazole-4-carboxamide <-> 5-Formamido-1-(5-phospho-D-ribosyl)imidazole-4-carboxamide + 5,6,7,8-Tetrahydrofolate  (cytosol)
   Genes: WP_058471137.1

13. IMP cyclohydrolase (IMPC), EC 3.5.4.10
   H2O + IMP <-> 5-Formamido-1-(5-phospho-D-ribosyl)imidazole-4-carboxamide  (cytosol)
   Genes: WP_058471137.1

14. Adenylsuccinate lyase (ADSL1r), EC 4.3.2.2
   N6-(1,2-Dicarboxyethyl)-AMP <-> AMP + Fumarate  (cytosol)
   Genes: WP_058469739.1

15. Adenylosuccinate synthase (ADSS), EC 6.3.4.4
   L-Aspartate + GTP + IMP -> N6-(1,2-Dicarboxyethyl)-AMP + GDP + 2 H+ + Phosphate  (cytosol)
   Genes: WP_058471111.1

16. GMP reductase (GMPR), EC 1.7.1.7
   GMP + 2 H+ + NADPH -> IMP + NADP+ + Ammonium  (cytosol)
   Genes: WP_058471740.1

17. IMP dehydrogenase (IMPD), EC 1.1.1.205
   H2O + IMP + NAD+ -> H+ + NADH + Xanthosine 5'-phosphate  (cytosol)
   Genes: WP_058470807.1 or WP_058471740.1

18. GMP synthase (GMPS), EC 6.3.5.2
   ATP + Ammonium + Xanthosine 5'-phosphate -> AMP + GMP + 2 H+ + Diphosphate  (cytosol)
   Genes: WP_058471961.1

19. GMP synthase (GMPS2), EC 6.3.5.2
   ATP + L-Glutamine + H2O + Xanthosine 5'-phosphate -> AMP + L-Glutamate + GMP + 2 H+ + Diphosphate  (cytosol)
   Genes: WP_058470808.1 or WP_058471961.1